One subsystem of EMBL GEMs Actinomyces vulturis VUL7, a genome-scale metabolic model of Actinomyces vulturis VUL7: 7 reactions and 4 genes.
The model file names no subsystems; reactions are grouped by the subsystem or pathway that their identifiers have in BiGG, VMH, KEGG or MetaCyc, so a group may be only a fragment of its pathway.

reaction | equation | compartment | EC | gene rule | PMID
Ornithine carbamoyltransferase | Carbamoyl phosphate + Ornithine ⇌ L-Citrulline + H+ + Phosphate | cytosol | 2.1.3.3 | WP_067781188.1 | -
Ornithine cyclodeaminase | Ornithine → Ammonium + L-Proline | cytosol | 4.3.1.12 | WP_067783180.1 | -
Proline dehydrogenase | FAD + L-Proline → 1-Pyrroline-5-carboxylate + FADH2 + H+ | cytosol | 1.5.99.8 | WP_067780594.1 | -
1-pyrroline-5-carboxylate dehydrogenase | 1-Pyrroline-5-carboxylate + 2 H2O + NAD+ → L-Glutamate + H+ + NADH | cytosol | 1.5.1.12 | WP_067780594.1 | -
Pyrroline-5-carboxylate reductase | 1-Pyrroline-5-carboxylate + 2 H+ + NADPH → NADP+ + L-Proline | cytosol | 1.5.1.2 | WP_067783189.1 | -
Pyrroline-5-carboxylate reductase(nadh) | 1-Pyrroline-5-carboxylate + 2 H+ + NADH → NAD+ + L-Proline | cytosol | 1.5.99.8 | WP_067783189.1 | -
Ornithine transaminase | 2-Oxoglutarate + Ornithine → L-Glutamate + L-Glutamate 5-semialdehyde | cytosol | 2.6.1.13 | - | -

Subsystem: Arginine and proline metabolism